A KEGG organism pathway
Organism: Rickettsia felis (Prokaryotes > Bacteria > Alphaproteobacteria > Rickettsia)
Genes are placed on KEGG's reference pathway by orthology. The organism may not use every step.

## Reactions
Cys-Gly => Glycine + L-Cysteine. Cys-Gly + H2O <=> L-Cysteine + Glycine (R00899, EC 3.4.11.1). Catalysed by leucyl aminopeptidase: pepA (RF_1143).
RX + Glutathione => R-S-Glutathione. RX + Glutathione <=> Halide + R-S-Glutathione (R03522, EC 2.5.1.18). Catalysed by glutathione S-transferase: RF_0736.
R-S-Cysteinylglycine => S-Substituted L-cysteine + Glycine. R-S-Cysteinylglycine + H2O <=> S-Substituted L-cysteine + Glycine (R04951, EC 3.4.11.1). Catalysed by leucyl aminopeptidase: pepA.
NADP+ => NADPH. Isocitrate + NADP+ <=> 2-Oxoglutarate + CO2 + NADPH + H+ (R00267, EC 1.1.1.42). Catalysed by isocitrate dehydrogenase: icd (RF_1015).

This pathway is Glutathione metabolism - Rickettsia felis.
KEGG pathway rfe00480
Class: Metabolism > Metabolism of other amino acids
